Glycine and Serine Metabolism in Acidovorax avenae subsp avenae ATCC 19860
Subsystem of EMBL GEMs Acidovorax avenae subsp avenae ATCC 19860, a genome-scale metabolic model of Acidovorax avenae subsp avenae ATCC 19860. It holds 10 reactions and 17 genes.
The model file names no subsystems; reactions are grouped by the subsystem or pathway that their identifiers have in BiGG, VMH, KEGG or MetaCyc, so a group may be only a fragment of its pathway.

- NADP+ + D-Serine ⇌ 2-Aminomalonate semialdehyde + H+ + NADPH in the cytosol. D-serine dehydrogenase, encoded by WP_013594328.1 or WP_013597112.1.
- NADP+ + L-Serine ⇌ 2-Aminomalonate semialdehyde + H+ + NADPH in the cytosol. L-serine dehydrogenase (EC 1.1.1.276), encoded by WP_013594328.1 or WP_013595424.1 or WP_013597112.1.
- ATP + (R)-Glycerate → D-Glycerate 2-phosphate + ADP + H+ in the cytosol. Glycerate kinase (EC 2.7.1.31), encoded by WP_013593571.1.
- 3-Phospho-D-glycerate + NAD+ → 3-Phosphohydroxypyruvate + H+ + NADH in the cytosol. Phosphoglycerate dehydrogenase (EC 1.1.1.95), encoded by WP_013595951.1 or WP_041828597.1 or WP_041829129.1.
- 3-Phosphohydroxypyruvate + L-Glutamate → 2-Oxoglutarate + O-Phospho-L-serine in the cytosol. Phosphoserine transaminase (EC 2.6.1.52), encoded by WP_013594405.1.
- H2O + O-Phospho-L-serine → Phosphate + L-Serine in the cytosol. Phosphoserine phosphatase (L-serine) (EC 3.1.3.3), encoded by WP_013594065.1 or WP_013595581.1.
- L-Serine + 5,6,7,8-Tetrahydrofolate ⇌ Glycine + H2O + 5,10-Methylenetetrahydrofolate in the cytosol. Glycine hydroxymethyltransferase, reversible (EC 2.1.2.1), encoded by WP_013594725.1.
- Acetyl-CoA + Glycine ⇌ L-2-Amino-3-oxobutanoate + CoA in the cytosol. Glycine C-acetyltransferase (EC 2.3.1.37), no gene assigned.
- L-Serine → Ammonium + Pyruvate in the cytosol. L-serine deaminase (EC 4.3.1.19), encoded by WP_013592690.1 or WP_013592870.1 or WP_013593348.1 or WP_013596080.1 or WP_013596686.1.
- D-Serine → Ammonium + Pyruvate in the cytosol. D-serine deaminase (EC 4.3.1.18), encoded by WP_013595191.1.

Genes: WP_013594328.1, WP_013597112.1, WP_013594725.1, WP_013593571.1, WP_013595424.1, WP_013595951.1, WP_041828597.1, WP_041829129.1, WP_013594405.1, WP_013594065.1, WP_013595581.1, WP_013595191.1, WP_013592690.1, WP_013592870.1, WP_013593348.1, WP_013596080.1, WP_013596686.1